MapMan bin: Protein modification > methylation
Species: Olea europaea
Database: MapMan bin assignment (PLAZA 5.0)
Identifier: 18.10
Parent bin: Protein modification
Child terms with annotated genes: Protein modification > methylation > glutamate O-carboxy-methyltransferase (1); Protein modification > methylation > type-I arginine N-methyltransferase (PRMT10) (1); Protein modification > methylation > type-II arginine N-methyltransferase (PRMT7) (1); Protein modification > methylation > protein-S-isoprenylcysteine O-carboxy-methyltransferase (2)

Protein modification > methylation > glutamate O-carboxy-methyltransferase (1):
- Oeu048537.1

Protein modification > methylation > type-I arginine N-methyltransferase (PRMT10) (1):
- Oeu034106.1

Protein modification > methylation > type-II arginine N-methyltransferase (PRMT7) (1):
Oeu020426.1

Protein modification > methylation > protein-S-isoprenylcysteine O-carboxy-methyltransferase (2):
- Oeu003437.1
- Oeu033041.1
